Biotin biosynthesis in Dyadobacter fermentans DSM 18053

Class: Cofactor biosynthesis. Proteins placed by automatic annotation (unreviewed entries).

Sub-pathway: biotin from 7,8-diaminononanoate
Step 2 of 2: biotin synthase (EC 2.8.1.6). Genes: bioB (Dfer_4292, C6W139)
  (4R,5S)-dethiobiotin + (sulfur carrier)-SH + 2 reduced [2Fe-2S]-[ferredoxin] + 2 S-adenosyl-L-methionine = (sulfur carrier)-H + biotin + 2 5'-deoxyadenosine + 2 L-methionine + 2 oxidized [2Fe-2S]-[ferredoxin] [RHEA:22060]
